A KEGG organism pathway
Organism: Gemella sanguinis (Prokaryotes > Bacteria > Bacilli > Gemella)
The steps and any description are KEGG's general ones. This genome's genes are matched to them by orthology.
Only part of this genome's gene assignments is listed here.

## Reactions
- L-Glutamine => Carbamoyl phosphate. 2 ATP + L-Glutamine + HCO3- + H2O <=> 2 ADP + Orthophosphate + L-Glutamate + Carbamoyl phosphate (R00575, EC 6.3.5.5). Catalysed by carbamoyl-phosphate synthase large subunit: carB (FOC50_01715); carbamoyl-phosphate synthase small subunit: carA (FOC50_01720).
- (S)-Dihydroorotate <=> Orotate. (S)-Dihydroorotate + Fumarate <=> Orotate + Succinate (R01867, EC 1.3.98.1). Catalysed by dihydroorotate dehydrogenase (fumarate): FOC50_01420.
- (S)-Dihydroorotate <=> Orotate. (S)-Dihydroorotate + NAD+ <=> Orotate + H+ + NADH (R01869, EC 1.3.1.14). Catalysed by dihydroorotate dehydrogenase electron transfer subunit: FOC50_01705.
- Orotidine 5'-phosphate => UMP. Orotidine 5'-phosphate <=> UMP + CO2 (R00965, EC 4.1.1.23). Catalysed by orotidine-5'-phosphate decarboxylase: pyrF (FOC50_01695).
- UDP => dUDP. dUDP + Thioredoxin disulfide + H2O <=> Thioredoxin + UDP (R02018, EC 1.17.4.1). Catalysed by ribonucleoside-diphosphate reductase alpha chain: nrdE (FOC50_06285); ribonucleoside-diphosphate reductase beta chain: nrdF (FOC50_06290).
- Uracil => UMP. UMP + Diphosphate <=> Uracil + 5-Phospho-alpha-D-ribose 1-diphosphate (R00966, EC 2.4.2.9). Catalysed by pyrimidine operon attenuation protein / uracil phosphoribosyltransferase: pyrR (FOC50_01735).
- Deoxyuridine => dUMP. ATP + Deoxyuridine <=> ADP + dUMP (R02099, EC 2.7.1.21). Catalysed by thymidine kinase: FOC50_08470.
- Thymidine => dTMP. ATP + Thymidine <=> ADP + dTMP (R01567, EC 2.7.1.21). Catalysed by thymidine kinase: FOC50_08470.
- UTP => dUTP. UTP + Formate <=> dUTP + CO2 + H2O (R11635, EC 1.1.98.6). Catalysed by ribonucleoside-triphosphate reductase (formate): nrdD (FOC50_03340).
- CDP => dCDP. dCDP + Thioredoxin disulfide + H2O <=> Thioredoxin + CDP (R02024, EC 1.17.4.1). Catalysed by ribonucleoside-diphosphate reductase alpha chain: nrdE; ribonucleoside-diphosphate reductase beta chain: nrdF.
- dCMP => dUMP. dCMP + H2O <=> dUMP + Ammonia (R01663, EC 3.5.4.12). Catalysed by dCMP deaminase: FOC50_07710.
- CTP => dCTP. CTP + Formate <=> dCTP + CO2 + H2O (R11636, EC 1.1.98.6). Catalysed by ribonucleoside-triphosphate reductase (formate): nrdD.

The pathway described above: Pyrimidine metabolism - Gemella sanguinis
KEGG pathway gsa00240
Class: Metabolism > Nucleotide metabolism
